# Pyruvate metabolism - Polaromonas naphthalenivorans
KEGG pathway pna00620
Organism: Polaromonas naphthalenivorans (Prokaryotes > Bacteria > Betaproteobacteria > Polaromonas)
Genes are placed on KEGG's reference pathway by orthology. The organism may not use every step.
Class: Metabolism > Carbohydrate metabolism

Pyruvate oxidation, pyruvate => acetyl-CoA (module M00307, complete in this genome)
1) Pyruvate + Thiamin diphosphate => 2-(alpha-Hydroxyethyl)thiamine diphosphate. Pyruvate + Thiamin diphosphate <=> 2-(alpha-Hydroxyethyl)thiamine diphosphate + CO2 (R00014, EC 1.2.4.1). Catalysed by pyruvate dehydrogenase E1 component: Pnap_1781, Pnap_4757.
2) 2-(alpha-Hydroxyethyl)thiamine diphosphate + Enzyme N6-(lipoyl)lysine <=> [Dihydrolipoyllysine-residue acetyltransferase] S-acetyldihydrolipoyllysine + Thiamin diphosphate (R03270, EC 1.2.4.1). Catalysed by pyruvate dehydrogenase E1 component: Pnap_1781, Pnap_4757.
3) [Dihydrolipoyllysine-residue acetyltransferase] S-acetyldihydrolipoyllysine <=> Acetyl-CoA + Enzyme N6-(dihydrolipoyl)lysine. Acetyl-CoA + Enzyme N6-(dihydrolipoyl)lysine <=> CoA + [Dihydrolipoyllysine-residue acetyltransferase] S-acetyldihydrolipoyllysine (R02569, EC 2.3.1.12). Catalysed by pyruvate dehydrogenase E2 component (dihydrolipoyllysine-residue acetyltransferase): Pnap_1782.
  Alternative to steps 1-3: Pyruvate => Acetyl-CoA. Pyruvate + CoA + NAD+ <=> Acetyl-CoA + CO2 + NADH + H+ (R00209, EC 1.2.1.104). Catalysed by pyruvate dehydrogenase E1 component: Pnap_1781, Pnap_4757; dihydrolipoyl dehydrogenase: Pnap_1784, Pnap_1858; pyruvate dehydrogenase E2 component (dihydrolipoyllysine-residue acetyltransferase): Pnap_1782.
4) Enzyme N6-(dihydrolipoyl)lysine <=> Enzyme N6-(lipoyl)lysine. Enzyme N6-(dihydrolipoyl)lysine + NAD+ <=> Enzyme N6-(lipoyl)lysine + NADH + H+ (R07618, EC 1.8.1.4). Catalysed by dihydrolipoyl dehydrogenase: Pnap_1784, Pnap_1858.

Phosphate acetyltransferase-acetate kinase pathway, acetyl-CoA => acetate (module M00579, complete in this genome)
1) Acetyl-CoA <=> Acetyl phosphate. Acetyl-CoA + Orthophosphate <=> CoA + Acetyl phosphate (R00230, EC 2.3.1.8). Catalysed by phosphate acetyltransferase: Pnap_3568.
2) Acetyl phosphate <=> Acetate. ATP + Acetate <=> ADP + Acetyl phosphate (R00315, EC 2.7.2.1). Catalysed by acetate kinase: Pnap_3569, Pnap_4498, Pnap_4526.

CAM (Crassulacean acid metabolism), dark (module M00168, complete in this genome)
1) Phosphoenolpyruvate + CO2 => Oxaloacetate. Orthophosphate + Oxaloacetate <=> H2O + Phosphoenolpyruvate + CO2 (R00345, EC 4.1.1.31). Catalysed by phosphoenolpyruvate carboxylase: Pnap_3091.
2) Oxaloacetate <=> (S)-Malate. (S)-Malate + NAD+ <=> Oxaloacetate + NADH + H+ (R00342, EC 1.1.1.37). Catalysed by malate dehydrogenase: Pnap_3030.

Further reactions
  (S)-Malate <=> Pyruvate + CO2. (S)-Malate + NADP+ <=> Pyruvate + CO2 + NADPH + H+ (R00216, EC 1.1.1.40). Catalysed by malate dehydrogenase (oxaloacetate-decarboxylating)(NADP+): Pnap_1010, Pnap_4071.
  Pyruvate <=> Phosphoenolpyruvate. ATP + Pyruvate + H2O <=> AMP + Phosphoenolpyruvate + Orthophosphate (R00199, EC 2.7.9.2). Catalysed by pyruvate, water dikinase: Pnap_2081, Pnap_2399.
  Phosphoenolpyruvate => Pyruvate. ATP + Pyruvate <=> ADP + Phosphoenolpyruvate (R00200, EC 2.7.1.40). Catalysed by pyruvate kinase: Pnap_3873.
  Acetyl phosphate => Acetate. Acetyl phosphate + H2O <=> Acetate + Orthophosphate (R00317, EC 3.6.1.7). Catalysed by acylphosphatase: Pnap_4846.
  Acetate <=> Acetyl adenylate. ATP + Acetate <=> Diphosphate + Acetyl adenylate (R00316, EC 6.2.1.1). Catalysed by acetyl-CoA synthetase: Pnap_2880.
  Acetyl adenylate <=> Acetyl-CoA. Acetyl adenylate + CoA <=> AMP + Acetyl-CoA (R00236, EC 6.2.1.1). Catalysed by acetyl-CoA synthetase: Pnap_2880.
  Acetyl-CoA => Acetoacetyl-CoA. 2 Acetyl-CoA <=> CoA + Acetoacetyl-CoA (R00238, EC 2.3.1.9). Catalysed by acetyl-CoA C-acetyltransferase: Pnap_0060, Pnap_0458, Pnap_0797, Pnap_1159, Pnap_2804.
  Acetyl-CoA => (R)-2-Hydroxybutane-1,2,4-tricarboxylate. Acetyl-CoA + H2O + 2-Oxoglutarate <=> (R)-2-Hydroxybutane-1,2,4-tricarboxylate + CoA (R00271, EC 2.3.3.14). Catalysed by homocitrate synthase NifV: Pnap_2310.
  Acetyl-CoA => (S)-Malate. (S)-Malate + CoA <=> Acetyl-CoA + H2O + Glyoxylate (R00472, EC 2.3.3.9). Catalysed by malate synthase: Pnap_3683.
  Acetate <=> Acetyl-CoA. Succinyl-CoA + Acetate <=> Acetyl-CoA + Succinate (R10343, EC 2.8.3.18). Catalysed by succinyl-CoA:acetate CoA-transferase: Pnap_0073.
  Acetyl-CoA => Malonyl-CoA. ATP + Acetyl-CoA + HCO3- <=> ADP + Orthophosphate + Malonyl-CoA (R00742, EC 6.4.1.2). Catalysed by acetyl-CoA carboxylase, biotin carboxylase subunit: Pnap_3391; acetyl-CoA carboxylase carboxyl transferase subunit alpha: Pnap_2891; acetyl-CoA carboxylase carboxyl transferase subunit beta: Pnap_3048; acetyl-CoA carboxylase biotin carboxyl carrier protein: Pnap_3392.
  Acetyl-CoA <=> Acetate. Acetyl-CoA + Propanoate <=> Acetate + Propanoyl-CoA (R00928, EC 2.8.3.1). Catalysed by propionate CoA-transferase: Pnap_2700.
  Acetyl-CoA => alpha-Isopropylmalate. alpha-Isopropylmalate + CoA <=> Acetyl-CoA + 3-Methyl-2-oxobutanoic acid + H2O (R01213, EC 2.3.3.13). Catalysed by 2-isopropylmalate synthase: Pnap_1721.
  (R)-Lactate => Pyruvate. (R)-Lactate + 2 Ferricytochrome c <=> Pyruvate + 2 Ferrocytochrome c + 2 H+ (R00197, EC 1.1.2.4). Catalysed by D-lactate dehydrogenase (cytochrome): Pnap_0069.
  Phosphoenolpyruvate => Pyruvate. Nucleoside triphosphate + Pyruvate <=> NDP + Phosphoenolpyruvate (R02320, EC 2.7.1.40). Catalysed by pyruvate kinase: Pnap_3873.
  Oxaloacetate <=> Phosphoenolpyruvate. GTP + Oxaloacetate <=> GDP + Phosphoenolpyruvate + CO2 (R00431, EC 4.1.1.32). Catalysed by phosphoenolpyruvate carboxykinase (GTP): Pnap_0102.
  Oxaloacetate <=> Phosphoenolpyruvate. ITP + Oxaloacetate <=> IDP + Phosphoenolpyruvate + CO2 (R00726, EC 4.1.1.32). Catalysed by phosphoenolpyruvate carboxykinase (GTP): Pnap_0102.
  (S)-Malate <=> Fumarate. (S)-Malate <=> Fumarate + H2O (R01082, EC 4.2.1.2). Catalysed by fumarate hydratase, class I: Pnap_2883; fumarate hydratase, class II: Pnap_2882.
  (S)-Lactate => Pyruvate. (S)-Lactate + 2 Ferricytochrome c <=> Pyruvate + 2 Ferrocytochrome c + 2 H+ (R00196, EC 1.1.2.3). Catalysed by L-lactate dehydrogenase (cytochrome): Pnap_3154.
  Acetaldehyde <=> Acetyl-CoA. Acetaldehyde + CoA + NAD+ <=> Acetyl-CoA + NADH + H+ (R00228, EC 1.2.1.10). Catalysed by acetaldehyde/propanal dehydrogenase: Pnap_4143.
  Acetaldehyde <=> Acetate. Acetaldehyde + NAD+ + H2O <=> Acetate + NADH + H+ (R00710, EC 1.2.1.3). Catalysed by aldehyde dehydrogenase (NAD+): Pnap_1691; alcohol / (R,R)-butanediol / aldehyde dehydrogenase: Pnap_3852.
  Acetaldehyde <=> Acetate. Acetaldehyde + NADP+ + H2O <=> Acetate + NADPH + H+ (R00711, EC 1.2.1.-). Catalysed by aldehyde dehydrogenase: Pnap_3013.
  Ethanol <=> Acetaldehyde. Ethanol + NAD+ <=> Acetaldehyde + NADH + H+ (R00754, EC 1.1.1.1). Catalysed by S-(hydroxymethyl)glutathione dehydrogenase / alcohol dehydrogenase: Pnap_1230; alcohol dehydrogenase, propanol-preferring: Pnap_2299; alcohol / (R,R)-butanediol / aldehyde dehydrogenase: Pnap_3852.
  (R)-S-Lactoylglutathione => (R)-Lactate. (R)-S-Lactoylglutathione + H2O <=> Glutathione + (R)-Lactate (R01736, EC 3.1.2.6). Catalysed by hydroxyacylglutathione hydrolase: Pnap_1678.
  (R)-Lactaldehyde <=> Methylglyoxal. (R)-Lactaldehyde + NAD+ <=> Methylglyoxal + NADH + H+ (R02527, EC 1.1.1.79). Catalysed by glyoxylate/hydroxypyruvate reductase: Pnap_0476.
  (R)-S-Lactoylglutathione <=> Methylglyoxal. (R)-S-Lactoylglutathione <=> Glutathione + Methylglyoxal (R02530, EC 4.4.1.5). Catalysed by lactoylglutathione lyase: Pnap_2378, Pnap_2984.
  Ethanol <=> Acetaldehyde. Ethanol + 2 Ferricytochrome c <=> 2 Ferrocytochrome c + Acetaldehyde + 2 H+ (R05198, EC 1.1.2.8). Catalysed by alcohol dehydrogenase (cytochrome c): Pnap_0726.

Other genes on the map
  Pnap_1622: D-isomer specific 2-hydroxyacid dehydrogenase, NAD-binding protein [K00090; EC 1.1.1.79, 1.1.1.81, 1.1.1.215]

Compounds on the reference map, across all species
Pyruvate; Acetyl-CoA; Acetate; Oxaloacetate; Succinate; Formate; Thiamin diphosphate; Phosphoenolpyruvate; Malonyl-CoA; Acetaldehyde; Fumarate; (S)-Malate; (S)-Lactate; Acetyl phosphate; (R)-Lactate; Acetoacetyl-CoA; (S)-Lactaldehyde; Ethanol; Methylglyoxal; (R)-Lactaldehyde; (R)-2-Hydroxybutane-1,2,4-tricarboxylate; (R)-2-Ethylmalate; alpha-Isopropylmalate; Acetylenedicarboxylate; (R)-S-Lactoylglutathione; 2-Hydroxyethylenedicarboxylate; 2-(alpha-Hydroxyethyl)thiamine diphosphate; Acetyl adenylate; 2-Propylmalate; Enzyme N6-(lipoyl)lysine; Enzyme N6-(dihydrolipoyl)lysine; [Dihydrolipoyllysine-residue acetyltransferase] S-acetyldihydrolipoyllysine

Modules complete in this genome
  Phosphate acetyltransferase-acetate kinase pathway, acetyl-CoA => acetate (M00579)
  CAM (Crassulacean acid metabolism), dark (M00168)
  Pyruvate oxidation, pyruvate => acetyl-CoA (M00307)

Related pathways
  Glycolysis / Gluconeogenesis; Citrate cycle (TCA cycle); Fatty acid biosynthesis; Alanine, aspartate and glutamate metabolism; Glycine, serine and threonine metabolism; Valine, leucine and isoleucine biosynthesis; Lysine biosynthesis; Glyoxylate and dicarboxylate metabolism; Propanoate metabolism; Butanoate metabolism; Nicotinate and nicotinamide metabolism
